MapMan bin: RNA biosynthesis > organelle machinery > RNA polymerase activities > plastid-encoded RNA polymerase (PEP) complex > core components > core component RpoC2
Species: Populus trichocarpa
Database: MapMan bin assignment (PLAZA 5.0)
Identifier: 15.6.1.2.1.4
Parent bin: RNA biosynthesis > organelle machinery > RNA polymerase activities > plastid-encoded RNA polymerase (PEP) complex > core components

Genes assigned to this bin (2):
- LOC127904137 (DNA-directed RNA polymerase subunit beta'')
- Potri.019G028101
